Coenzyme A biosynthesis in Pseudolactococcus hodotermopsidis

Class: Cofactor biosynthesis. Proteins placed by automatic annotation (unreviewed entries).

Sub-pathway: CoA from (R)-pantothenate
Step 1 of 5: pantothenate kinase (EC 2.7.1.33). Genes: coaA (Hs30E_04090, A0A6A0BBR2)
  (R)-pantothenate + ATP = (R)-4'-phosphopantothenate + ADP + H(+) [RHEA:16373]
Step 4 of 5: pantetheine-phosphate adenylyltransferase (EC 2.7.7.3). Genes: coaD (Hs30E_19200, A0A6A0BD64)
  (R)-4'-phosphopantetheine + ATP + H(+) = 3'-dephospho-CoA + diphosphate [RHEA:19801]
Step 5 of 5: dephospho-CoA kinase (EC 2.7.1.24). Genes: coaE (Hs30E_07340, A0A6A0BBY6)
  3'-dephospho-CoA + ATP = ADP + CoA + H(+) [RHEA:18245]
